A pathway in Rattus norvegicus.

How the pathway is wired:
- (Masp2 (Srm), Masp1) -> Cfb
- (Masp2 (Srm), Masp1) -> 2xC4b complex
- Cfb binds Cfb:C4b complex
- Cfb:C4b complex -> C3 (inhibited by Cd55)
- Cfb:C4b complex binds C3:Cfb:C4b complex
- C3 binds C3:Cfb:C4b complex
- C3:Cfb:C4b complex -> C5
- C5 binds C8a:C9:C8b:C6:C7:C5:C8g (Lcn12) complex
- C1qb:C1qa:C1qc complex binds C1qb:C1qc:C1qa:C1r:C1s complex (with C1s, C1r)
- C1qb:C1qc:C1qa:C1r:C1s complex -> Cfb
- C1qb:C1qc:C1qa:C1r:C1s complex -> 2xC4b complex
- C4b binds Cfb:C4b complex
- H₂O -> H₂O (dashed line)
- Hydrolysis -> C3
- C3 binds C3:CFBb:Cfp complex
- C3:CFBb:Cfp complex -> C3
- C3 binds 2xC3:CFBb:Cfp complex
- 2xC3:CFBb:Cfp complex -> C5
- Cfd -> CFB
- CFB binds C3:CFBb:Cfp complex

Members (20): C1s, C1qb, C1r, C1qa, C1qc, C8a, Srm, Cfb, C3, C9, C8b, C6, C4b, Cd55, C7, C5, Lcn12, Masp1, Cfd, Cfp

Compounds: H₂O

This is the pathway: Complement activation
Organism: Rattus norvegicus. WikiPathways WP545.
This pathway was inferred from Homo sapiens pathway WP545.gpml (WP545_r139595) with a 90.0% conversion rate.
Classified as: classical complement pathway

The complement system is a biochemical cascade that helps, or complements, the ability of antibodies to clear pathogens from an organism. It is part of the immune system called the innate immune system that is not adaptable and does not change over the course of an individual's lifetime. However, it can be recruited and brought into action by the adaptive immune system. The classical pathway of activation of the complement system is a group of blood proteins that mediate the specific antibody response. [source: Wikipedia]

The classical pathway begins with circulating C1Q binding to an antigen on the surface of a pathogen, which goes on to active and recruit 2 copies of each C1R and C1S, forming a C1 complex. The activated C1 complex cleaves C2 and C4. Activated cleavage products C2A and C4B combine to form  C3 convertase, which cleaves C3. The cleavage product C3B joins the complex to form C5 convertase, which cleaves C5. The cleavage product C5B joins C6, C7, C8 and multiple copies of C9 to form the membrane attack complex, which forms a channel for water to flood into the target cell, leading to osmotic lysis. The decay accelerating factor (DAF) inhibits C3 convertase.

The lectin pathway involves mannose-binding lectin (MBL) binding the surface of the pathogen instead of C1Q. MBL-associated serine proteases MASP1 and MASP1 can cleave C2 and C4 in place of the C1 complex, leading to the formation of C3 convertase and the subsequent cascade.

The alternative pathway relies on the spontaneous hydrolysis of C3 and the cleavage of factor B (CFB) by factor D (CFD), which form an alternative C3 convertase stabilized by factor P (CFP). Additional copies of the cleavage product C3B are recruited to the complex, resulting in an alternative C5 convertase, which cleaves C5 and contributes C5B to the formation of the membrane attack complex.

Proteins on this pathway have targeted assays available via the CPTAC Assay Portal

Diagram labels: Lectin pathway; Classical pathway; Antigen / antibody complex; C3 convertase; C5 convertase; C1 complex; Aggregated IgG, IgM-antigen complex, polyanions, RNA, DNA lipopolysaccharides; Osmotic lysis; Pathogenic bacterial cell; Membrane attack complex; Alternative pathway
Notes on components:
- C1qa: update: C1QA HUMAN
- C1qc: update C1QC HUMAN
References:
- Brook E et al. (2005) Opportunities for new therapies based on the natural regulators of complement activation. Ann N Y Acad Sci. PMID 16387686